# O-Antigen nucleotide sugar biosynthesis - Myotis yumanensis (Yuma myotis)
KEGG pathway myum00541
Organism: Myotis yumanensis (Yuma myotis) (Eukaryotes > Animals > Mammals > Chiroptera)
The steps and any description are KEGG's general ones. This genome's genes are matched to them by orthology.
Class: Metabolism > Glycan biosynthesis and metabolism

CMP-Neu5Ac/Neu5Gc biosynthesis, animals, UDP-GlcNAc => CMP-Neu5Ac => CMP-Neu5Gc (module M00955, complete in this genome):
Step 1: UDP-N-acetyl-alpha-D-glucosamine => N-Acetyl-D-mannosamine. UDP-N-acetyl-alpha-D-glucosamine + H2O <=> N-Acetyl-D-mannosamine + UDP (R00414, EC 3.2.1.183). Catalysed by bifunctional UDP-N-acetylglucosamine 2-epimerase / N-acetylmannosamine kinase: GNE (139021042).
Step 2: N-Acetyl-D-mannosamine => N-Acetyl-D-mannosamine 6-phosphate. ATP + N-Acetyl-D-mannosamine <=> ADP + N-Acetyl-D-mannosamine 6-phosphate (R02705, EC 2.7.1.60). Catalysed by bifunctional UDP-N-acetylglucosamine 2-epimerase / N-acetylmannosamine kinase: GNE.
Step 3: N-Acetyl-D-mannosamine 6-phosphate <=> N-Acetylneuraminate 9-phosphate. N-Acetylneuraminate 9-phosphate + Orthophosphate <=> N-Acetyl-D-mannosamine 6-phosphate + Phosphoenolpyruvate + H2O (R04435, EC 2.5.1.56, 2.5.1.57). Catalysed by sialic acid synthase: NANS (139020982).
Step 4: N-Acetylneuraminate 9-phosphate => N-Acetylneuraminate. N-Acetylneuraminate 9-phosphate + H2O <=> N-Acetylneuraminate + Orthophosphate (R01805, EC 3.1.3.29). Catalysed by N-acylneuraminate-9-phosphatase: NANP (139014435).
Step 5: N-Acetylneuraminate <=> CMP-N-acetylneuraminate. CTP + N-Acetylneuraminate <=> Diphosphate + CMP-N-acetylneuraminate (R01117, EC 2.7.7.43). Catalysed by N-acylneuraminate/3-deoxy-D-glycero-D-galacto-nononate cytidylyltransferase: CMAS (139007278).
Step 6: CMP-N-acetylneuraminate => CMP-N-glycoloylneuraminate. Reaction R01115. No gene is listed for this step.

GDP-L-Fuc biosynthesis, GDP-Man => GDP-L-Fuc (module M01016, complete in this genome):
Step 1: GDP-mannose => GDP-4-dehydro-6-deoxy-D-mannose. GDP-mannose <=> GDP-4-dehydro-6-deoxy-D-mannose + H2O (R00888, EC 4.2.1.47). Catalysed by GDPmannose 4,6-dehydratase: GMDS (139001986).
Step 2: GDP-4-dehydro-6-deoxy-D-mannose => GDP-L-fucose. GDP-L-fucose + NADP+ <=> GDP-4-dehydro-6-deoxy-D-mannose + NADPH + H+ (R05692, EC 1.1.1.271). Catalysed by GDP-L-fucose synthase: GFUS (138993312).

Further reactions:
UDP-glucose => UDP-glucuronate. UDP-glucose + H2O + 2 NAD+ <=> UDP-glucuronate + 2 NADH + 2 H+ (R00286, EC 1.1.1.22). Catalysed by UDPglucose 6-dehydrogenase: UGDH (138996660).
dTDP-glucose => dTDP-4-oxo-6-deoxy-D-glucose. dTDP-glucose <=> dTDP-4-oxo-6-deoxy-D-glucose + H2O (R06513, EC 4.2.1.46). Catalysed by dTDP-glucose 4,6-dehydratase: TGDS (139006381).
D-Mannose 6-phosphate => 3-Deoxy-D-glycero-D-galacto-non-2-ulopyranosonate 9-phosphate. Phosphoenolpyruvate + D-Mannose 6-phosphate + H2O <=> 3-Deoxy-D-glycero-D-galacto-non-2-ulopyranosonate 9-phosphate + Orthophosphate (R11439, EC 2.5.1.132). Catalysed by sialic acid synthase: NANS.
3-Deoxy-D-glycero-D-galacto-non-2-ulopyranosonate => CMP-3-deoxy-D-glycero-D-galacto-non-2-ulopyranosonate. CTP + 3-Deoxy-D-glycero-D-galacto-non-2-ulopyranosonate <=> Diphosphate + CMP-3-deoxy-D-glycero-D-galacto-non-2-ulopyranosonate (R11441, EC 2.7.7.92). Catalysed by N-acylneuraminate/3-deoxy-D-glycero-D-galacto-nononate cytidylyltransferase: CMAS.
D-Mannose 1-phosphate <=> GDP-mannose. GTP + D-Mannose 1-phosphate <=> Diphosphate + GDP-mannose (R00885, EC 2.7.7.13). Catalysed by mannose-1-phosphate guanylyltransferase: GMPPB (138992464), GMPPA (139015043).
N-Glycoloyl-neuraminate <=> CMP-N-glycoloylneuraminate. CTP + N-Glycoloyl-neuraminate <=> Diphosphate + CMP-N-glycoloylneuraminate (R04215, EC 2.7.7.43). Catalysed by N-acylneuraminate/3-deoxy-D-glycero-D-galacto-nononate cytidylyltransferase: CMAS.
Ferricytochrome b5 => Ferrocytochrome b5. NADH + 2 Ferricytochrome b5 <=> NAD+ + 2 Ferrocytochrome b5 + H+ (R00100, EC 1.6.2.2). Catalysed by cytochrome-b5 reductase: CYB5R1 (138999265), CYB5R5 (139001810), CYB5R3 (139007632), CYB5R4 (139012357), CYB5R2 (139017238).
N-Acetylneuraminate => N-Acetyl-D-mannosamine. N-Acetylneuraminate <=> N-Acetyl-D-mannosamine + Pyruvate (R01811, EC 4.1.3.3). Catalysed by N-acetylneuraminate lyase: NPL (138995860).
D-Glucose 1-phosphate <=> UDP-glucose. UTP + D-Glucose 1-phosphate <=> Diphosphate + UDP-glucose (R00289, EC 2.7.7.9). Catalysed by UTP--glucose-1-phosphate uridylyltransferase: UGP2 (139019944).
N-Acetyl-alpha-D-glucosamine 1-phosphate => UDP-N-acetyl-alpha-D-glucosamine. UTP + N-Acetyl-alpha-D-glucosamine 1-phosphate <=> Diphosphate + UDP-N-acetyl-alpha-D-glucosamine (R00416, EC 2.7.7.23). Catalysed by UDP-N-acetylglucosamine/UDP-N-acetylgalactosamine diphosphorylase: UAP1 (138995667), UAP1L1 (139020591).

Modules complete in this genome:
CMP-Neu5Ac/Neu5Gc biosynthesis, animals, UDP-GlcNAc => CMP-Neu5Ac => CMP-Neu5Gc (M00955)
GDP-L-Fuc biosynthesis, GDP-Man => GDP-L-Fuc (M01016)
